Pathway: Streptomycin biosynthesis - Legionella hackeliae
KEGG pathway lha00521
Organism: Legionella hackeliae (Prokaryotes > Bacteria > other Gammaproteobacteria > Legionella)
Projected from a reference pathway through KEGG orthologs, so not all of it need apply to this organism.
Class: Metabolism > Biosynthesis of other secondary metabolites

Streptomycin is an aminocyclitol-aminoglycoside antibiotic produced by Streptomyces griseus. Streptomycin consists of aminocyclitol (streptidine), 6-deoxyhexose (streptose), and N-methyl-L-glucosamine moieties, which are formed by independent biosynthetic pathways. All of the moieties are derived from D-glucose. The streptidine moiety is synthesized via myo-inositol, which is then oxidized at C-1 and transaminated to give scyllo-inosamine. After phosphorylation, the compound is transamidinated by arginine. The same procedure is repeated at the C-3 position. The streptose moiety is made from D-glucose via a dTDP-glucose pathway. The exact biosynthetic route for the N-methyl-L-glucosamine moiety is unknown, though the biosynthetic gene cluster have been proposed.

dTDP-L-Rha biosynthesis, Glc-1P => dTDP-L-Rha (module M00793, partly present)
Step 1: D-Glucose 1-phosphate => dTDP-glucose. dTTP + D-Glucose 1-phosphate <=> Diphosphate + dTDP-glucose (R02328, EC 2.7.7.24). Catalysed by glucose-1-phosphate thymidylyltransferase: rmlA (LHA_1201).
Step 2: dTDP-glucose => dTDP-4-oxo-6-deoxy-D-glucose. dTDP-glucose <=> dTDP-4-oxo-6-deoxy-D-glucose + H2O (R06513, EC 4.2.1.46). Catalysed by dTDP-glucose 4,6-dehydratase: rmlB (LHA_1200).
Step 3: dTDP-4-oxo-6-deoxy-D-glucose => dTDP-4-dehydro-beta-L-rhamnose. Reaction R06514. No gene is listed for this step.
Step 4: dTDP-4-dehydro-beta-L-rhamnose => dTDP-L-rhamnose. dTDP-L-rhamnose + NADP+ <=> dTDP-4-dehydro-beta-L-rhamnose + NADPH + H+ (R02777, EC 1.1.1.133). Catalysed by dTDP-4-dehydrorhamnose reductase: rmlD (LHA_1184).

Further reactions
* D-Glucose 1-phosphate <=> D-Glucose 6-phosphate (R08639, EC 5.4.2.2). Catalysed by phosphomannomutase / phosphoglucomutase: algC (LHA_1994), algC (LHA_0493).
* 1D-myo-Inositol 3-phosphate => myo-Inositol. 1D-myo-Inositol 3-phosphate + H2O <=> myo-Inositol + Orthophosphate (R01187, EC 3.1.3.25). Catalysed by myo-inositol-1(or 4)-monophosphatase: suhB (LHA_2205).
* myo-Inositol => 2,4,6/3,5-Pentahydroxycyclohexanone. myo-Inositol + NAD+ <=> 2,4,6/3,5-Pentahydroxycyclohexanone + NADH + H+ (R01183, EC 1.1.1.18). Catalysed by myo-inositol 2-dehydrogenase / D-chiro-inositol 1-dehydrogenase: yrbE (LHA_0078).
* D-Glucose => D-Glucose 6-phosphate. ATP + D-Glucose <=> ADP + D-Glucose 6-phosphate (R00299, EC 2.7.1.2). Catalysed by glucokinase: glk (LHA_1517).
